A KEGG organism pathway
Organism: Aliarcobacter butzleri RM4018 (Prokaryotes > Bacteria > Campylobacterota > Aliarcobacter)
The steps and any description are KEGG's general ones. This genome's genes are matched to them by orthology.

Reaction sequence 1
1) Oxaloacetate + Acetyl-CoA <=> Citrate. Citrate + CoA <=> Acetyl-CoA + H2O + Oxaloacetate (R00351, EC 2.3.3.1, 2.3.3.5). Catalysed by citrate synthase: gltA (Abu_0310); 2-methylcitrate synthase: prpC (Abu_0277).
2) Citrate <=> Isocitrate. Citrate <=> cis-Aconitate + H2O (R01325, EC 4.2.1.3). Catalysed by aconitate hydratase 2 / 2-methylisocitrate dehydratase: acnB (Abu_1439). Then: Isocitrate <=> cis-Aconitate + H2O (R01900, EC 4.2.1.3). Catalysed by aconitate hydratase 2 / 2-methylisocitrate dehydratase: acnB. Alternatively: Citrate <=> Isocitrate (R01324, EC 4.2.1.3). Catalysed by aconitate hydratase 2 / 2-methylisocitrate dehydratase: acnB.
3) Isocitrate => 2-Oxoglutarate. Isocitrate + NADP+ <=> Oxalosuccinate + NADPH + H+ (R01899, EC 1.1.1.42). Catalysed by isocitrate dehydrogenase: icd (Abu_1314). Then: Oxalosuccinate <=> 2-Oxoglutarate + CO2 (R00268, EC 1.1.1.42). Catalysed by isocitrate dehydrogenase: icd. Alternatively: Isocitrate + NADP+ <=> 2-Oxoglutarate + CO2 + NADPH + H+ (R00267, EC 1.1.1.42). Catalysed by isocitrate dehydrogenase: icd.

Reaction sequence 2
1) Pyruvate + Thiamin diphosphate => 2-(alpha-Hydroxyethyl)thiamine diphosphate. Pyruvate + Thiamin diphosphate <=> 2-(alpha-Hydroxyethyl)thiamine diphosphate + CO2 (R00014, EC 1.2.4.1). Catalysed by pyruvate dehydrogenase E1 component: aceE (Abu_1472).
2) 2-(alpha-Hydroxyethyl)thiamine diphosphate + Enzyme N6-(lipoyl)lysine <=> [Dihydrolipoyllysine-residue acetyltransferase] S-acetyldihydrolipoyllysine + Thiamin diphosphate (R03270, EC 1.2.4.1). Catalysed by pyruvate dehydrogenase E1 component: aceE.
3) [Dihydrolipoyllysine-residue acetyltransferase] S-acetyldihydrolipoyllysine <=> Acetyl-CoA + Enzyme N6-(dihydrolipoyl)lysine. Acetyl-CoA + Enzyme N6-(dihydrolipoyl)lysine <=> CoA + [Dihydrolipoyllysine-residue acetyltransferase] S-acetyldihydrolipoyllysine (R02569, EC 2.3.1.12). Catalysed by pyruvate dehydrogenase E2 component (dihydrolipoyllysine-residue acetyltransferase): aceF (Abu_1473).
- Alternative to steps 1-3: Pyruvate => Acetyl-CoA. Pyruvate + CoA + NAD+ <=> Acetyl-CoA + CO2 + NADH + H+ (R00209, EC 1.2.1.104). Catalysed by pyruvate dehydrogenase E1 component: aceE; dihydrolipoyl dehydrogenase: lpdA (Abu_1474); pyruvate dehydrogenase E2 component (dihydrolipoyllysine-residue acetyltransferase): aceF. Alternatively: 2 Reduced ferredoxin + Acetyl-CoA + CO2 + 2 H+ <=> 2 Oxidized ferredoxin + Pyruvate + CoA (R01196, EC 1.2.7.11). Catalysed by 2-oxoglutarate/2-oxoacid ferredoxin oxidoreductase subunit alpha: oorA (Abu_0855); 2-oxoglutarate/2-oxoacid ferredoxin oxidoreductase subunit beta: oorB (Abu_0856).
4) Enzyme N6-(dihydrolipoyl)lysine <=> Enzyme N6-(lipoyl)lysine. Enzyme N6-(dihydrolipoyl)lysine + NAD+ <=> Enzyme N6-(lipoyl)lysine + NADH + H+ (R07618, EC 1.8.1.4). Catalysed by dihydrolipoyl dehydrogenase: lpdA.

Reaction sequence 3 (genes listed for only part of it)
1) Acetyl-CoA + Oxaloacetate <=> Citrate. Reaction R00351 (gltA, prpC), as in step 1 of reaction sequence 1.
2) Citrate <=> Isocitrate. Reaction R01325 (acnB), as in step 2 of reaction sequence 1. Then: Reaction R01900 (acnB), as in step 2 of reaction sequence 1. Alternatively: Reaction R01324 (acnB), as in step 2 of reaction sequence 1.
3) Isocitrate => 2-Oxoglutarate. Reaction R01899 (icd), as in step 3 of reaction sequence 1. Then: Reaction R00268 (icd), as in step 3 of reaction sequence 1. Alternatively: Reaction R00267 (icd), as in step 3 of reaction sequence 1.
4) 2-Oxoglutarate + Enzyme N6-(lipoyl)lysine => [Dihydrolipoyllysine-residue succinyltransferase] S-succinyldihydrolipoyllysine. Reaction R00621 then R03316 or R01700. No gene is listed for this step.
5) [Dihydrolipoyllysine-residue succinyltransferase] S-succinyldihydrolipoyllysine <=> Succinyl-CoA + Enzyme N6-(dihydrolipoyl)lysine. Reaction R02570. No gene is listed for this step.
6) Enzyme N6-(dihydrolipoyl)lysine <=> Enzyme N6-(lipoyl)lysine. Reaction R07618 (lpdA), as in step 4 of reaction sequence 2.
- Alternative to steps 4-5: 2-Oxoglutarate <=> Succinyl-CoA. 2 Reduced ferredoxin + Succinyl-CoA + CO2 + 2 H+ <=> 2 Oxidized ferredoxin + 2-Oxoglutarate + CoA (R01197, EC 1.2.7.11, 1.2.7.3). Catalysed by 2-oxoglutarate/2-oxoacid ferredoxin oxidoreductase subunit alpha: oorA; 2-oxoglutarate/2-oxoacid ferredoxin oxidoreductase subunit beta: oorB; 2-oxoglutarate ferredoxin oxidoreductase subunit delta: oorD (Abu_0854); 2-oxoglutarate ferredoxin oxidoreductase subunit gamma: oorC (Abu_0857).
7) Succinyl-CoA <=> Succinate. Reaction R00405 or R00432 or R00727 or R10343. No gene is listed for this step.
8) Succinate <=> Fumarate. Quinone + Succinate <=> Hydroquinone + Fumarate (R02164, EC 1.3.5.1). Catalysed by succinate dehydrogenase flavoprotein subunit: frdA (Abu_0300); succinate dehydrogenase iron-sulfur subunit: frdB (Abu_0299); succinate dehydrogenase subunit C: frdC (Abu_0301).
9) Fumarate <=> (S)-Malate. (S)-Malate <=> Fumarate + H2O (R01082, EC 4.2.1.2). Catalysed by fumarate hydratase, class I: fumA (Abu_1928); fumarate hydratase, class II: fumC (Abu_0719).
10) (S)-Malate => Oxaloacetate. (S)-Malate + NAD+ <=> Oxaloacetate + NADH + H+ (R00342, EC 1.1.1.37). Catalysed by malate dehydrogenase: mdh (Abu_1315). Alternatively: (S)-Malate + Quinone <=> Oxaloacetate + Hydroquinone (R00361, EC 1.1.5.4). Catalysed by malate dehydrogenase (quinone): mqo (Abu_0518).

Further reactions
- Oxaloacetate => Phosphoenolpyruvate. ATP + Oxaloacetate <=> ADP + Phosphoenolpyruvate + CO2 (R00341, EC 4.1.1.49). Catalysed by phosphoenolpyruvate carboxykinase (ATP): pckA (Abu_1227).
- Pyruvate => Oxaloacetate. ATP + Pyruvate + HCO3- <=> ADP + Orthophosphate + Oxaloacetate (R00344, EC 6.4.1.1). Catalysed by pyruvate carboxylase subunit A: accC2 (Abu_0605); pyruvate carboxylase subunit B: pycB1 (Abu_0176), pycB2 (Abu_1226).

This pathway is Citrate cycle (TCA cycle) - Aliarcobacter butzleri RM4018.
KEGG pathway abu00020
Class: Metabolism > Carbohydrate metabolism

The citrate cycle (TCA cycle, Krebs cycle) is an important aerobic pathway for the final steps of the oxidation of carbohydrates and fatty acids. The cycle starts with acetyl-CoA, the activated form of acetate, derived from glycolysis and pyruvate oxidation for carbohydrates and from beta oxidation of fatty acids. The two-carbon acetyl group in acetyl-CoA is transferred to the four-carbon compound of oxaloacetate to form the six-carbon compound of citrate. In a series of reactions two carbons in citrate are oxidized to CO2 and the reaction pathway supplies NADH for use in the oxidative phosphorylation and other metabolic processes. The pathway also supplies important precursor metabolites including 2-oxoglutarate. At the end of the cycle the remaining four-carbon part is transformed back to oxaloacetate. According to the genome sequence data, many organisms seem to lack genes for the full cycle, but contain genes for specific segments.

Modules complete in this genome
- Citrate cycle, first carbon oxidation, oxaloacetate => 2-oxoglutarate (M00010)
- Gluconeogenesis, oxaloacetate => fructose-6P (M00003)
- Pyruvate oxidation, pyruvate => acetyl-CoA (M00307)
